Riboflavin metabolism - Thermothelomyces thermophilus
KEGG pathway mtm00740
Organism: Thermothelomyces thermophilus (Eukaryotes > Fungi > Ascomycetes > Sordariomycetes)
Genes are placed on KEGG's reference pathway by orthology. The organism may not use every step.
Class: Metabolism > Metabolism of cofactors and vitamins

[Riboflavin biosynthesis, fungi, GTP => riboflavin/FMN/FAD (module M00911, partly present)]
Step 1: GTP => 2,5-Diamino-6-(5-phospho-D-ribosylamino)pyrimidin-4(3H)-one. GTP + 4 H2O <=> Formate + 2,5-Diamino-6-(5-phospho-D-ribosylamino)pyrimidin-4(3H)-one + 2 Orthophosphate (R00425, EC 3.5.4.25). Catalysed by GTP cyclohydrolase II: MYCTH_2303043.
Step 2: 2,5-Diamino-6-(5-phospho-D-ribosylamino)pyrimidin-4(3H)-one => 2,5-Diamino-6-(5-phospho-D-ribitylamino)pyrimidin-4(3H)-one. 2,5-Diamino-6-(5-phospho-D-ribosylamino)pyrimidin-4(3H)-one + NADH + H+ <=> 2,5-Diamino-6-(5-phospho-D-ribitylamino)pyrimidin-4(3H)-one + NAD+ (R09375, EC 1.1.1.302). Catalysed by 2,5-diamino-6-(ribosylamino)-4(3H)-pyrimidinone 5'-phosphate reductase: MYCTH_40367. Alternatively: 2,5-Diamino-6-(5-phospho-D-ribosylamino)pyrimidin-4(3H)-one + NADPH + H+ <=> 2,5-Diamino-6-(5-phospho-D-ribitylamino)pyrimidin-4(3H)-one + NADP+ (R09376, EC 1.1.1.302). Catalysed by 2,5-diamino-6-(ribosylamino)-4(3H)-pyrimidinone 5'-phosphate reductase: MYCTH_40367.
Step 3: 2,5-Diamino-6-(5-phospho-D-ribitylamino)pyrimidin-4(3H)-one => 5-Amino-6-(5'-phospho-D-ribitylamino)uracil. Reaction R09377. No gene is listed for this step.
Step 4: 5-Amino-6-(5'-phospho-D-ribitylamino)uracil => 5-Amino-6-(1-D-ribitylamino)uracil. Reaction R07280. No gene is listed for this step.
Step 5: New starting compound: D-Ribulose 5-phosphate => L-3,4-Dihydroxybutan-2-one 4-phosphate. D-Ribulose 5-phosphate <=> L-3,4-Dihydroxybutan-2-one 4-phosphate + Formate (R07281, EC 4.1.99.12). Catalysed by 3,4-dihydroxy 2-butanone 4-phosphate synthase: MYCTH_2306540.
Step 6: 5-Amino-6-(1-D-ribitylamino)uracil + L-3,4-Dihydroxybutan-2-one 4-phosphate => 6,7-Dimethyl-8-(D-ribityl)lumazine. 5-Amino-6-(1-D-ribitylamino)uracil + L-3,4-Dihydroxybutan-2-one 4-phosphate <=> 6,7-Dimethyl-8-(D-ribityl)lumazine + 2 H2O + Orthophosphate (R04457, EC 2.5.1.78). Catalysed by 6,7-dimethyl-8-ribityllumazine synthase: MYCTH_2076088.
Step 7: 6,7-Dimethyl-8-(D-ribityl)lumazine => Riboflavin. 2 6,7-Dimethyl-8-(D-ribityl)lumazine <=> Riboflavin + 5-Amino-6-(1-D-ribitylamino)uracil (R00066, EC 2.5.1.9). Catalysed by riboflavin synthase: MYCTH_2029952.
Step 8: Riboflavin => FMN. ATP + Riboflavin <=> ADP + FMN (R00549, EC 2.7.1.26). Catalysed by riboflavin kinase: MYCTH_53055.
Step 9: FMN => FAD. ATP + FMN <=> Diphosphate + FAD (R00161, EC 2.7.7.2). Catalysed by FAD synthetase: MYCTH_2303360.

[Further reactions]
  FMN => Riboflavin. FMN + H2O <=> Riboflavin + Orthophosphate (R00548, EC 3.1.3.2). Catalysed by acid phosphatase: MYCTH_72932, MYCTH_2303799; low molecular weight phosphotyrosine protein phosphatase: MYCTH_2302901.
  Dimethylallyl diphosphate => Dimethylallyl phosphate. Dimethylallyl diphosphate + H2O <=> Dimethylallyl phosphate + Orthophosphate (R12896, EC 3.6.1.-). Catalysed by ADP-ribose diphosphatase: MYCTH_2299719, MYCTH_2050031.
